Fatty acid biosynthesis - Azospirillum lipoferum
KEGG pathway ali00061
Organism: Azospirillum lipoferum (Prokaryotes > Bacteria > Alphaproteobacteria > Azospirillum)
Projected from a reference pathway through KEGG orthologs, so not all of it need apply to this organism.
Class: Metabolism > Lipid metabolism

Fatty acid biosynthesis, elongation (module M00083, complete in this genome)
1. Acetyl-[acyl-carrier protein] + Malonyl-[acyl-carrier protein] => Acetoacetyl-[acp]. Acetyl-[acyl-carrier protein] + Malonyl-[acyl-carrier protein] <=> Acetoacetyl-[acp] + CO2 + Acyl-carrier protein (R04355, EC 2.3.1.179). Catalysed by 3-oxoacyl-[acyl-carrier-protein] synthase II: fabF (AZOLI_1670).
2. Acetoacetyl-[acp] <=> (3R)-3-Hydroxybutanoyl-[acyl-carrier protein]. (3R)-3-Hydroxybutanoyl-[acyl-carrier protein] + NADP+ <=> Acetoacetyl-[acp] + NADPH + H+ (R04533, EC 1.1.1.100). Catalysed by 3-oxoacyl-[acyl-carrier protein] reductase: AZOLI_0910, AZOLI_1196, fabG3 (AZOLI_1673), AZOLI_p10582, AZOLI_p10988, AZOLI_p20223, AZOLI_p30277, AZOLI_p40045, AZOLI_p40401.
3. (3R)-3-Hydroxybutanoyl-[acyl-carrier protein] <=> But-2-enoyl-[acyl-carrier protein]. (3R)-3-Hydroxybutanoyl-[acyl-carrier protein] <=> But-2-enoyl-[acyl-carrier protein] + H2O (R04428, EC 4.2.1.59). Catalysed by 3-hydroxyacyl-[acyl-carrier-protein] dehydratase: fabZ (AZOLI_1080).
4. But-2-enoyl-[acyl-carrier protein] <=> Butyryl-[acp]. Butyryl-[acp] + NAD+ <=> But-2-enoyl-[acyl-carrier protein] + NADH + H+ (R04429, EC 1.3.1.9). Catalysed by enoyl-[acyl-carrier protein] reductase I: fabI1 (AZOLI_0839), fabI2 (AZOLI_2242); enoyl-[acyl-carrier protein] reductase II: AZOLI_2862. Alternatively: Butyryl-[acp] + NADP+ <=> But-2-enoyl-[acyl-carrier protein] + NADPH + H+ (R04430, EC 1.3.1.10). Catalysed by enoyl-[acyl-carrier protein] reductase I: fabI1, fabI2.
5. Butyryl-[acp] + Malonyl-[acyl-carrier protein] => 3-Oxohexanoyl-[acp]. Butyryl-[acp] + Malonyl-[acyl-carrier protein] <=> 3-Oxohexanoyl-[acp] + CO2 + Acyl-carrier protein (R04952, EC 2.3.1.179). Catalysed by 3-oxoacyl-[acyl-carrier-protein] synthase II: fabF.
6. 3-Oxohexanoyl-[acp] <=> (3R)-3-Hydroxyhexanoyl-[acyl-carrier protein]. (3R)-3-Hydroxyhexanoyl-[acyl-carrier protein] + NADP+ <=> 3-Oxohexanoyl-[acp] + NADPH + H+ (R04953, EC 1.1.1.100). Catalysed by 3-oxoacyl-[acyl-carrier protein] reductase: AZOLI_0910, AZOLI_1196, fabG3, AZOLI_p10582, AZOLI_p10988, AZOLI_p20223, AZOLI_p30277, AZOLI_p40045, AZOLI_p40401.
7. (3R)-3-Hydroxyhexanoyl-[acyl-carrier protein] <=> trans-Hex-2-enoyl-[acp]. (3R)-3-Hydroxyhexanoyl-[acyl-carrier protein] <=> trans-Hex-2-enoyl-[acp] + H2O (R04954, EC 4.2.1.59). Catalysed by 3-hydroxyacyl-[acyl-carrier-protein] dehydratase: fabZ.
8. trans-Hex-2-enoyl-[acp] <=> Hexanoyl-[acp]. Hexanoyl-[acp] + NAD+ <=> trans-Hex-2-enoyl-[acp] + NADH + H+ (R04955, EC 1.3.1.9). Catalysed by enoyl-[acyl-carrier protein] reductase I: fabI1, fabI2; enoyl-[acyl-carrier protein] reductase II: AZOLI_2862. Alternatively: Hexanoyl-[acp] + NADP+ <=> trans-Hex-2-enoyl-[acp] + NADPH + H+ (R04956, EC 1.3.1.10). Catalysed by enoyl-[acyl-carrier protein] reductase I: fabI1, fabI2.
9. Hexanoyl-[acp] + Malonyl-[acyl-carrier protein] => 3-Oxooctanoyl-[acp]. Hexanoyl-[acp] + Malonyl-[acyl-carrier protein] <=> 3-Oxooctanoyl-[acp] + CO2 + Acyl-carrier protein (R04957, EC 2.3.1.179). Catalysed by 3-oxoacyl-[acyl-carrier-protein] synthase II: fabF.
10. 3-Oxooctanoyl-[acp] <=> (3R)-3-Hydroxyoctanoyl-[acyl-carrier protein]. (3R)-3-Hydroxyoctanoyl-[acyl-carrier protein] + NADP+ <=> 3-Oxooctanoyl-[acp] + NADPH + H+ (R04536, EC 1.1.1.100). Catalysed by 3-oxoacyl-[acyl-carrier protein] reductase: AZOLI_0910, AZOLI_1196, fabG3, AZOLI_p10582, AZOLI_p10988, AZOLI_p20223, AZOLI_p30277, AZOLI_p40045, AZOLI_p40401.
11. (3R)-3-Hydroxyoctanoyl-[acyl-carrier protein] <=> trans-Oct-2-enoyl-[acp]. (3R)-3-Hydroxyoctanoyl-[acyl-carrier protein] <=> trans-Oct-2-enoyl-[acp] + H2O (R04537, EC 4.2.1.59). Catalysed by 3-hydroxyacyl-[acyl-carrier-protein] dehydratase: fabZ.
12. trans-Oct-2-enoyl-[acp] <=> Octanoyl-[acp]. Octanoyl-[acp] + NAD+ <=> trans-Oct-2-enoyl-[acp] + NADH + H+ (R04958, EC 1.3.1.9). Catalysed by enoyl-[acyl-carrier protein] reductase I: fabI1, fabI2; enoyl-[acyl-carrier protein] reductase II: AZOLI_2862. Alternatively: Octanoyl-[acp] + NADP+ <=> trans-Oct-2-enoyl-[acp] + NADPH + H+ (R04959, EC 1.3.1.10). Catalysed by enoyl-[acyl-carrier protein] reductase I: fabI1, fabI2.
13. Octanoyl-[acp] + Malonyl-[acyl-carrier protein] => 3-Oxodecanoyl-[acp]. Octanoyl-[acp] + Malonyl-[acyl-carrier protein] <=> 3-Oxodecanoyl-[acp] + CO2 + Acyl-carrier protein (R04960, EC 2.3.1.179). Catalysed by 3-oxoacyl-[acyl-carrier-protein] synthase II: fabF.
14. 3-Oxodecanoyl-[acp] <=> (3R)-3-Hydroxydecanoyl-[acyl-carrier protein]. (3R)-3-Hydroxydecanoyl-[acyl-carrier protein] + NADP+ <=> 3-Oxodecanoyl-[acp] + NADPH (R04534, EC 1.1.1.100). Catalysed by 3-oxoacyl-[acyl-carrier protein] reductase: AZOLI_0910, AZOLI_1196, fabG3, AZOLI_p10582, AZOLI_p10988, AZOLI_p20223, AZOLI_p30277, AZOLI_p40045, AZOLI_p40401.
15. (3R)-3-Hydroxydecanoyl-[acyl-carrier protein] <=> trans-Dec-2-enoyl-[acp]. (3R)-3-Hydroxydecanoyl-[acyl-carrier protein] <=> trans-Dec-2-enoyl-[acp] + H2O (R04535, EC 4.2.1.59). Catalysed by 3-hydroxyacyl-[acyl-carrier-protein] dehydratase: fabZ.
16. trans-Dec-2-enoyl-[acp] <=> Decanoyl-[acp]. Decanoyl-[acp] + NAD+ <=> trans-Dec-2-enoyl-[acp] + NADH + H+ (R04961, EC 1.3.1.9). Catalysed by enoyl-[acyl-carrier protein] reductase I: fabI1, fabI2; enoyl-[acyl-carrier protein] reductase II: AZOLI_2862. Alternatively: Decanoyl-[acp] + NADP+ <=> trans-Dec-2-enoyl-[acp] + NADPH + H+ (R04962, EC 1.3.1.10). Catalysed by enoyl-[acyl-carrier protein] reductase I: fabI1, fabI2.
17. Decanoyl-[acp] + Malonyl-[acyl-carrier protein] => 3-Oxododecanoyl-[acp]. Decanoyl-[acp] + Malonyl-[acyl-carrier protein] <=> 3-Oxododecanoyl-[acp] + CO2 + Acyl-carrier protein (R04963, EC 2.3.1.179). Catalysed by 3-oxoacyl-[acyl-carrier-protein] synthase II: fabF.
18. 3-Oxododecanoyl-[acp] <=> (3R)-3-Hydroxydodecanoyl-[acyl-carrier protein]. (3R)-3-Hydroxydodecanoyl-[acyl-carrier protein] + NADP+ <=> 3-Oxododecanoyl-[acp] + NADPH + H+ (R04964, EC 1.1.1.100). Catalysed by 3-oxoacyl-[acyl-carrier protein] reductase: AZOLI_0910, AZOLI_1196, fabG3, AZOLI_p10582, AZOLI_p10988, AZOLI_p20223, AZOLI_p30277, AZOLI_p40045, AZOLI_p40401.
19. (3R)-3-Hydroxydodecanoyl-[acyl-carrier protein] <=> trans-Dodec-2-enoyl-[acp]. (3R)-3-Hydroxydodecanoyl-[acyl-carrier protein] <=> trans-Dodec-2-enoyl-[acp] + H2O (R04965, EC 4.2.1.59). Catalysed by 3-hydroxyacyl-[acyl-carrier-protein] dehydratase: fabZ.
20. trans-Dodec-2-enoyl-[acp] <=> Dodecanoyl-[acyl-carrier protein]. Dodecanoyl-[acyl-carrier protein] + NAD+ <=> trans-Dodec-2-enoyl-[acp] + NADH + H+ (R04724, EC 1.3.1.9). Catalysed by enoyl-[acyl-carrier protein] reductase I: fabI1, fabI2; enoyl-[acyl-carrier protein] reductase II: AZOLI_2862. Alternatively: Dodecanoyl-[acyl-carrier protein] + NADP+ <=> trans-Dodec-2-enoyl-[acp] + NADPH + H+ (R04725, EC 1.3.1.10). Catalysed by enoyl-[acyl-carrier protein] reductase I: fabI1, fabI2.
21. Dodecanoyl-[acyl-carrier protein] + Malonyl-[acyl-carrier protein] => 3-Oxotetradecanoyl-[acp]. Dodecanoyl-[acyl-carrier protein] + Malonyl-[acyl-carrier protein] <=> 3-Oxotetradecanoyl-[acp] + CO2 + Acyl-carrier protein (R04726, EC 2.3.1.179). Catalysed by 3-oxoacyl-[acyl-carrier-protein] synthase II: fabF.
22. 3-Oxotetradecanoyl-[acp] <=> (3R)-3-Hydroxytetradecanoyl-[acyl-carrier protein]. (3R)-3-Hydroxytetradecanoyl-[acyl-carrier protein] + NADP+ <=> 3-Oxotetradecanoyl-[acp] + NADPH + H+ (R04566, EC 1.1.1.100). Catalysed by 3-oxoacyl-[acyl-carrier protein] reductase: AZOLI_0910, AZOLI_1196, fabG3, AZOLI_p10582, AZOLI_p10988, AZOLI_p20223, AZOLI_p30277, AZOLI_p40045, AZOLI_p40401.
23. (3R)-3-Hydroxytetradecanoyl-[acyl-carrier protein] <=> trans-Tetradec-2-enoyl-[acp]. (3R)-3-Hydroxytetradecanoyl-[acyl-carrier protein] <=> trans-Tetradec-2-enoyl-[acp] + H2O (R04568, EC 4.2.1.59). Catalysed by 3-hydroxyacyl-[acyl-carrier-protein] dehydratase: fabZ.
24. trans-Tetradec-2-enoyl-[acp] <=> Tetradecanoyl-[acp]. Tetradecanoyl-[acp] + NAD+ <=> trans-Tetradec-2-enoyl-[acp] + NADH + H+ (R04966, EC 1.3.1.9). Catalysed by enoyl-[acyl-carrier protein] reductase I: fabI1, fabI2; enoyl-[acyl-carrier protein] reductase II: AZOLI_2862. Alternatively: Tetradecanoyl-[acp] + NADP+ <=> trans-Tetradec-2-enoyl-[acp] + NADPH + H+ (R04967, EC 1.3.1.10). Catalysed by enoyl-[acyl-carrier protein] reductase I: fabI1, fabI2.
25. Tetradecanoyl-[acp] + Malonyl-[acyl-carrier protein] => 3-Oxohexadecanoyl-[acp]. Tetradecanoyl-[acp] + Malonyl-[acyl-carrier protein] <=> 3-Oxohexadecanoyl-[acp] + CO2 + Acyl-carrier protein (R04968, EC 2.3.1.179). Catalysed by 3-oxoacyl-[acyl-carrier-protein] synthase II: fabF.
26. 3-Oxohexadecanoyl-[acp] <=> (3R)-3-Hydroxypalmitoyl-[acyl-carrier protein]. (3R)-3-Hydroxypalmitoyl-[acyl-carrier protein] + NADP+ <=> 3-Oxohexadecanoyl-[acp] + NADPH + H+ (R04543, EC 1.1.1.100). Catalysed by 3-oxoacyl-[acyl-carrier protein] reductase: AZOLI_0910, AZOLI_1196, fabG3, AZOLI_p10582, AZOLI_p10988, AZOLI_p20223, AZOLI_p30277, AZOLI_p40045, AZOLI_p40401.
27. (3R)-3-Hydroxypalmitoyl-[acyl-carrier protein] <=> trans-Hexadec-2-enoyl-[acp]. (3R)-3-Hydroxypalmitoyl-[acyl-carrier protein] <=> trans-Hexadec-2-enoyl-[acp] + H2O (R04544, EC 4.2.1.59). Catalysed by 3-hydroxyacyl-[acyl-carrier-protein] dehydratase: fabZ.
28. trans-Hexadec-2-enoyl-[acp] <=> Hexadecanoyl-[acp]. Hexadecanoyl-[acp] + NAD+ <=> trans-Hexadec-2-enoyl-[acp] + NADH + H+ (R04969, EC 1.3.1.9). Catalysed by enoyl-[acyl-carrier protein] reductase I: fabI1, fabI2; enoyl-[acyl-carrier protein] reductase II: AZOLI_2862. Alternatively: Hexadecanoyl-[acp] + NADP+ <=> trans-Hexadec-2-enoyl-[acp] + NADPH + H+ (R04970, EC 1.3.1.10). Catalysed by enoyl-[acyl-carrier protein] reductase I: fabI1, fabI2.

Fatty acid biosynthesis, initiation (module M00082, complete in this genome)
1. Acetyl-CoA <=> Malonyl-CoA. ATP + Acetyl-CoA + HCO3- <=> ADP + Orthophosphate + Malonyl-CoA (R00742, EC 6.4.1.2). Catalysed by acetyl-CoA carboxylase, biotin carboxylase subunit: accC1 (AZOLI_0970), accC2 (AZOLI_p20718); acetyl-CoA carboxylase carboxyl transferase subunit alpha: accA (AZOLI_2641); acetyl-CoA carboxylase carboxyl transferase subunit beta: accD (AZOLI_2926); acetyl-CoA carboxylase biotin carboxyl carrier protein: accB1 (AZOLI_0969), accB2 (AZOLI_p20719).
2. Malonyl-CoA => Malonyl-[acyl-carrier protein]. Malonyl-CoA + Acyl-carrier protein <=> CoA + Malonyl-[acyl-carrier protein] (R01626, EC 2.3.1.39). Catalysed by [acyl-carrier-protein] S-malonyltransferase: fabD (AZOLI_1674).
3. From the substrate of step 1: Acetyl-CoA => Acetyl-[acyl-carrier protein]. Reaction R01624. No gene is listed for this step.
4. Acetyl-[acyl-carrier protein] + Malonyl-[acyl-carrier protein] => Acetoacetyl-[acp]. Reaction R04355 (fabF), as in step 1 of module M00083.
  Alternative to steps 3-4: Acetyl-CoA + Malonyl-[acyl-carrier protein] => Acetoacetyl-[acp]. Acetyl-CoA + Malonyl-[acyl-carrier protein] <=> Acetoacetyl-[acp] + CoA + CO2 (R10707, EC 2.3.1.180). Catalysed by 3-oxoacyl-[acyl-carrier-protein] synthase III: fabH (AZOLI_0878), AZOLI_p10583, AZOLI_p60101.

Further reactions
  Hexadecanoic acid => Palmitoyl-CoA. ATP + Hexadecanoic acid + CoA <=> AMP + Palmitoyl-CoA + Diphosphate (R01280, EC 6.2.1.3). Catalysed by long-chain-fatty-acid---CoA ligase: fadD1 (AZOLI_0308), fad2 (AZOLI_1602), AZOLI_p10194, AZOLI_p10613.
  Acyl-[acyl-carrier protein] + Malonyl-[acyl-carrier protein] => 3-Oxoacyl-[acyl-carrier protein]. Acyl-[acyl-carrier protein] + Malonyl-[acyl-carrier protein] <=> 3-Oxoacyl-[acyl-carrier protein] + CO2 + Acyl-carrier protein (R02768, EC 2.3.1.179). Catalysed by 3-oxoacyl-[acyl-carrier-protein] synthase II: fabF.
  3-Oxoacyl-[acyl-carrier protein] <=> (3R)-3-Hydroxyacyl-[acyl-carrier protein]. (3R)-3-Hydroxyacyl-[acyl-carrier protein] + NADP+ <=> 3-Oxoacyl-[acyl-carrier protein] + NADPH + H+ (R02767, EC 1.1.1.100). Catalysed by 3-oxoacyl-[acyl-carrier protein] reductase: AZOLI_0910, AZOLI_1196, fabG3, AZOLI_p10582, AZOLI_p10988, AZOLI_p20223, AZOLI_p30277, AZOLI_p40045, AZOLI_p40401.
  (3R)-3-Hydroxyacyl-[acyl-carrier protein] <=> trans-2,3-Dehydroacyl-[acyl-carrier protein]. (3R)-3-Hydroxyacyl-[acyl-carrier protein] <=> trans-2,3-Dehydroacyl-[acyl-carrier protein] + H2O (R10208, EC 4.2.1.59). Catalysed by 3-hydroxyacyl-[acyl-carrier-protein] dehydratase: fabZ.
  trans-2,3-Dehydroacyl-[acyl-carrier protein] <=> Acyl-[acyl-carrier protein]. Acyl-[acyl-carrier protein] + NAD+ <=> trans-2,3-Dehydroacyl-[acyl-carrier protein] + NADH + H+ (R01403, EC 1.3.1.9). Catalysed by enoyl-[acyl-carrier protein] reductase I: fabI1, fabI2; enoyl-[acyl-carrier protein] reductase II: AZOLI_2862.
  trans-2,3-Dehydroacyl-[acyl-carrier protein] <=> Acyl-[acyl-carrier protein]. Acyl-[acyl-carrier protein] + NADP+ <=> trans-2,3-Dehydroacyl-[acyl-carrier protein] + NADPH + H+ (R01404, EC 1.3.1.10). Catalysed by enoyl-[acyl-carrier protein] reductase I: fabI1, fabI2.
  Hexadecanoyl-[acp] + Malonyl-[acyl-carrier protein] => 3-Oxostearoyl-[acp]. Hexadecanoyl-[acp] + Malonyl-[acyl-carrier protein] <=> 3-Oxostearoyl-[acp] + Acyl-carrier protein + CO2 (R07762, EC 2.3.1.179). Catalysed by 3-oxoacyl-[acyl-carrier-protein] synthase II: fabF.
  3-Oxostearoyl-[acp] <=> (3R)-3-Hydroxyoctadecanoyl-[acyl-carrier protein]. 3-Oxostearoyl-[acp] + NADPH + H+ <=> (3R)-3-Hydroxyoctadecanoyl-[acyl-carrier protein] + NADP+ (R07763, EC 1.1.1.100). Catalysed by 3-oxoacyl-[acyl-carrier protein] reductase: AZOLI_0910, AZOLI_1196, fabG3, AZOLI_p10582, AZOLI_p10988, AZOLI_p20223, AZOLI_p30277, AZOLI_p40045, AZOLI_p40401.
  (3R)-3-Hydroxyoctadecanoyl-[acyl-carrier protein] <=> (2E)-Octadecenoyl-[acp]. (3R)-3-Hydroxyoctadecanoyl-[acyl-carrier protein] <=> (2E)-Octadecenoyl-[acp] + H2O (R07764, EC 2.3.1.-, 4.2.1.-). Catalysed by 3-hydroxyacyl-[acyl-carrier-protein] dehydratase: fabZ.
  (2E)-Octadecenoyl-[acp] <=> Octadecanoyl-[acyl-carrier protein]. (2E)-Octadecenoyl-[acp] + NADH + H+ <=> Octadecanoyl-[acyl-carrier protein] + NAD+ (R07765, EC 1.3.1.9). Catalysed by enoyl-[acyl-carrier protein] reductase I: fabI1, fabI2; enoyl-[acyl-carrier protein] reductase II: AZOLI_2862.
  Long-chain fatty acid => Long-chain acyl-CoA. ATP + Long-chain fatty acid + CoA <=> AMP + Diphosphate + Long-chain acyl-CoA (R00390, EC 6.2.1.3). Catalysed by long-chain-fatty-acid---CoA ligase: fadD1, fad2, AZOLI_p10194, AZOLI_p10613.

Other genes on the map
  acpP (AZOLI_1671): Acyl carrier protein (ACP) [K02078]
  AZOLI_p10578: conserved protein of unknown function [K02078]
  protein of unknown function (AZOLI_p10759): phosphopantetheine-binding domain [K02078]

Modules complete in this genome
  beta-Oxidation, acyl-CoA synthesis (M00086)
  Fatty acid biosynthesis, initiation (M00082)
  Fatty acid biosynthesis, elongation (M00083)
